A KEGG organism pathway
Organism: Callithrix jacchus (white-tufted-ear marmoset) (Eukaryotes > Animals > Mammals > Primates)
Projected from a reference pathway through KEGG orthologs, so not all of it need apply to this organism.

Interactions and regulation (reference wiring, genes placed by orthology)
  Key: -> activation, -| inhibition, => induced expression, =| repressed expression, --- binding, -+- dissociation, ..> indirect effect, -/- lost interaction, ... state change.
  AGT -> AGTR1
  AGTR1 -> GNAQ/GNA11
  GNAQ/GNA11 -> PLCB2 group (PLCB2, PLCB3, PLCB1, PLCB4)
  PLCB2 group -> D-myo-Inositol 1,4,5-trisphosphate; Diacylglycerol
  PLCB2 group -| KCNK3/KCNK9 (indirect effect)
  D-myo-Inositol 1,4,5-trisphosphate -> ITPR1/ITPR2/100390843 [ITPR3]
  Diacylglycerol -> PRKCA group (PRKCA, PRKCB, PRKCG, PRKCE)
  PRKCA group ..> PRKD3/PRKD1/PRKD2 (phosphorylation)
  PRKD3/PRKD1/PRKD2 -> the complex of ATF1 + CREB1 group (CREB1, ATF2, ATF4, CREB3L3, CREB3L1, CREB3, CREB3L2, CREB3L4, CREB5, ATF6B) (phosphorylation)
  Calcium cation -> CALM2 group (CALM2, CALM1, CALML6, CALML4, CALM3, CALML5, CALML3, 118148021 [CALM])
  CALM2 group -> CAMK1 group (CAMK1, CAMK1G, CAMK2A, CAMK2D, CAMK2G, CAMK2B, CAMK4, LOC100391424)
  CAMK1 group -> the complex of ATF1 + CREB1 group (phosphorylation)
  NR4A2 => CYP11B2; STAR
  NR4A1 => CYP11B2; STAR
  CREB1 group => CYP11B2; STAR
  POMC is linked to MC2R (relation type not given)
  MC2R -> GNAS/103787209 [GNAS]
  GNAS/103787209 [GNAS] -> ADCY1 group (ADCY1, ADCY2, ADCY3, ADCY4, ADCY5, ADCY6, ADCY7, ADCY8, ADCY9)
  ADCY1 group -> 3',5'-Cyclic AMP
  3',5'-Cyclic AMP -> PRKACG group (PRKACG, PRKACA, PRKACB, 100407753 [PKA], 100408115 [PKA], 100409206 [PKA], 118151333 [PKA])
  PRKACG group -> the complex of ATF1 + CREB1 group (phosphorylation)
  NPPA -> NPR1
  NPR1 -> 3',5'-Cyclic GMP

Genes
  100387484: 3 beta-hydroxysteroid dehydrogenase\/Delta 5-->4-isomerase type 1 [K00070; EC 1.1.1.145, 5.3.3.1]
  100389654: 3 beta-hydroxysteroid dehydrogenase\/Delta 5-->4-isomerase type 1 [K00070; EC 1.1.1.145, 5.3.3.1]
  100400416: 3 beta-hydroxysteroid dehydrogenase\/Delta 5-->4-isomerase type 1-like isoform X1 [K00070; EC 1.1.1.145, 5.3.3.1]
  100405879: 3 beta-hydroxysteroid dehydrogenase\/Delta 5-->4-isomerase type 2-like isoform X1 [K00070; EC 1.1.1.145, 5.3.3.1]
  CYP11A1 (100389930): cholesterol side-chain cleavage enzyme, mitochondrial isoform X1 [K00498; EC 1.14.15.6]
  CYP21A2 (100395918): steroid 21-hydroxylase isoform X2 [K00513; EC 1.14.14.16]
  ATP1A1 (100393318): sodium/potassium-transporting ATPase subunit alpha-1 [K01539; EC 7.2.2.13]
  ATP1A2 (100402438): sodium/potassium-transporting ATPase subunit alpha-2 [K01539; EC 7.2.2.13]
  100403160: sodium\/potassium-transporting ATPase subunit alpha-4 isoform X1 [K01539; EC 7.2.2.13]
  ATP1A3 (100410682): sodium/potassium-transporting ATPase subunit alpha-3 isoform X1 [K01539; EC 7.2.2.13]
  ATP1B2 (100392174): sodium/potassium-transporting ATPase subunit beta-2 isoform X1 [K01540]
  ATP1B3 (100412553): sodium/potassium-transporting ATPase subunit beta-3 [K01540]
  ATP1B1 (100414358): sodium/potassium-transporting ATPase subunit beta-1 [K01540]
  ATP1B4 (103794919): protein ATP1B4 isoform X3 [K01540]
  CALM2 (100386819): calmodulin-2 isoform X2 [K02183]
  CALM1 (100390180): calmodulin-1 [K02183]
  CALML6 (100392199): calmodulin-like protein 6 isoform X1 [K02183]
  CALML4 (100396690): calmodulin-like protein 4 isoform X2 [K02183]
  CALM3 (100406081): calmodulin-3 [K02183]
  CALML5 (100407929): calmodulin like 5 [K02183]
  CALML3 (100408289): calmodulin-like protein 3 [K02183]
  CALML5 (108592443): calmodulin-like protein 5 [K02183]
  118148021: calmodulin-1-like [K02183]
  PRKCA (100391814): protein kinase C alpha type [K02677; EC 2.7.11.13]
  AGTR1 (100406419): type-1 angiotensin II receptor [K04166]
  MC2R (100407128): adrenocorticotropic hormone receptor [K04200]
  PRKACG (100392123): LOW QUALITY PROTEIN: cAMP-dependent protein kinase catalytic subunit gamma [K04345; EC 2.7.11.11]
  PRKACA (100400737): LOW QUALITY PROTEIN: cAMP-dependent protein kinase catalytic subunit alpha [K04345; EC 2.7.11.11]
  PRKACB (100407692): cAMP-dependent protein kinase catalytic subunit beta isoform X1 [K04345; EC 2.7.11.11]
  100407753: cAMP-dependent protein kinase catalytic subunit alpha [K04345; EC 2.7.11.11]
  100408115: cAMP-dependent protein kinase catalytic subunit gamma-like [K04345; EC 2.7.11.11]
  100409206: cAMP-dependent protein kinase catalytic subunit gamma-like [K04345; EC 2.7.11.11]
  118151333: cAMP-dependent protein kinase catalytic subunit alpha-like [K04345; EC 2.7.11.11]
  ATF4 (100392193): cyclic AMP-dependent transcription factor ATF-4 [K04374]
  ATF2 (100414156): cyclic AMP-dependent transcription factor ATF-2 [K04450]
  NR4A1 (100392818): nuclear receptor subfamily 4 group A member 1 isoform X2 [K04465]
  CAMK2A (100390938): calcium/calmodulin-dependent protein kinase type II subunit alpha isoform X1 [K04515; EC 2.7.11.17]
  LOC100391424 (100391424): calcium\/calmodulin-dependent protein kinase type II subunit delta-like [K04515; EC 2.7.11.17]
  CAMK2D (100397956): calcium/calmodulin-dependent protein kinase type II subunit delta isoform X9 [K04515; EC 2.7.11.17]
  CAMK2G (100405903): calcium/calmodulin-dependent protein kinase type II subunit gamma isoform X1 [K04515; EC 2.7.11.17]
  CAMK2B (100410352): calcium/calmodulin-dependent protein kinase type II subunit beta isoform X4 [K04515; EC 2.7.11.17]
  GNAS (100408515): guanine nucleotide-binding protein G(s) subunit alpha isoforms XLas isoform X2 [K04632]
  103787209: guanine nucleotide-binding protein G(s) subunit alpha [K04632]
  GNAQ (100403006): guanine nucleotide-binding protein G(q) subunit alpha isoform X2 [K04634]
  GNA11 (100386734): guanine nucleotide-binding protein subunit alpha-11 isoform X1 [K04635]
  CACNA1C (100406735): voltage-dependent L-type calcium channel subunit alpha-1C isoform X36 [K04850]
  CACNA1D (100397940): voltage-dependent L-type calcium channel subunit alpha-1D isoform X11 [K04851]
  CACNA1F (100386041): voltage-dependent L-type calcium channel subunit alpha-1F isoform X1 [K04853]
  CACNA1G (100415104): voltage-dependent T-type calcium channel subunit alpha-1G isoform X10 [K04854]
  CACNA1H (100408935): voltage-dependent T-type calcium channel subunit alpha-1H isoform X6 [K04855]
  CACNA1I (100401632): voltage-dependent T-type calcium channel subunit alpha-1I isoform X1 [K04856]
  CACNA1S (100390112): voltage-dependent L-type calcium channel subunit alpha-1S isoform X1 [K04857]
  KCNK3 (100407974): potassium channel subfamily K member 3 [K04914]
  KCNK9 (100396848): potassium channel subfamily K member 9 [K04919]
  ITPR1 (100385763): inositol 1,4,5-trisphosphate receptor type 1 [K04958]
  ITPR2 (118144170): inositol 1,4,5-trisphosphate receptor type 2 isoform X1 [K04959]
  100390843: inositol 1,4,5-trisphosphate receptor type 3 isoform X1 [K04960]
  KCNJ5 (100412518): G protein-activated inward rectifier potassium channel 4 [K04999]
  POMC (100414089): pro-opiomelanocortin [K05228]
  ATP2B3 (100403194): plasma membrane calcium-transporting ATPase 3 isoform X4 [K05850; EC 7.2.2.10]
  ATP2B2 (100404341): plasma membrane calcium-transporting ATPase 2 isoform X1 [K05850; EC 7.2.2.10]
  ATP2B1 (100407701): plasma membrane calcium-transporting ATPase 1 isoform X2 [K05850; EC 7.2.2.10]
  ATP2B4 (100410901): plasma membrane calcium-transporting ATPase 4 isoform X1 [K05850; EC 7.2.2.10]
  PLCB2 (100386921): 1-phosphatidylinositol 4,5-bisphosphate phosphodiesterase beta-2 isoform X1 [K05858; EC 3.1.4.11]
  PLCB3 (100400803): 1-phosphatidylinositol 4,5-bisphosphate phosphodiesterase beta-3 isoform X1 [K05858; EC 3.1.4.11]
  PLCB1 (100409716): 1-phosphatidylinositol 4,5-bisphosphate phosphodiesterase beta-1 isoform X1 [K05858; EC 3.1.4.11]
  PLCB4 (100410075): 1-phosphatidylinositol 4,5-bisphosphate phosphodiesterase beta-4 isoform X3 [K05858; EC 3.1.4.11]
  CAMK4 (100388410): calcium/calmodulin-dependent protein kinase type IV isoform X1 [K05869; EC 2.7.11.17]
  CREB1 (100407681): cyclic AMP-responsive element-binding protein 1 isoform X1 [K05870]
  PRKD3 (100397078): serine/threonine-protein kinase D3 isoform X1 [K06070; EC 2.7.11.13]
  PRKD1 (100412986): serine/threonine-protein kinase D1 isoform X3 [K06070; EC 2.7.11.13]
  PRKD2 (108587662): serine/threonine-protein kinase D2 [K06070; EC 2.7.11.13]
  LIPE (100387953): hormone-sensitive lipase isoform X1 [K07188; EC 3.1.1.79]
  CYP11B2 (100415304): cytochrome P450 11B2, mitochondrial [K07433; EC 1.14.15.4, 1.14.15.5]
  ADCY1 (100394265): adenylate cyclase type 1 [K08041; EC 4.6.1.1]
  ADCY2 (100385658): adenylate cyclase type 2 [K08042; EC 4.6.1.1]
  ADCY3 (100415165): adenylate cyclase type 3 isoform X1 [K08043; EC 4.6.1.1]
  ADCY4 (100415141): adenylate cyclase type 4 isoform X1 [K08044; EC 4.6.1.1]
  ADCY5 (100412782): adenylate cyclase type 5 isoform X1 [K08045; EC 4.6.1.1]
  ADCY6 (100406617): adenylate cyclase type 6 isoform X1 [K08046; EC 4.6.1.1]
  ADCY7 (100404620): adenylate cyclase type 7 isoform X1 [K08047; EC 4.6.1.1]
  ADCY8 (100404484): adenylate cyclase type 8 isoform X1 [K08048; EC 4.6.1.1]
  ADCY9 (100405403): adenylate cyclase type 9 isoform X2 [K08049; EC 4.6.1.1]
  NR4A2 (100409975): nuclear receptor subfamily 4 group A member 2 isoform X4 [K08558]
  CAMK1 (100399376): calcium/calmodulin-dependent protein kinase type 1 isoform X1 [K08794; EC 2.7.11.17]
  CAMK1G (100400126): calcium/calmodulin-dependent protein kinase type 1G isoform X2 [K08794; EC 2.7.11.17]
  CREB5 (100392579): cyclic AMP-responsive element-binding protein 5 isoform X6 [K09047]
  CREB3L3 (100394351): cyclic AMP-responsive element-binding protein 3-like protein 3 [K09048]
  CREB3L1 (100406635): cyclic AMP-responsive element-binding protein 3-like protein 1 isoform X1 [K09048]
  CREB3 (100408954): cyclic AMP-responsive element-binding protein 3 isoform X1 [K09048]
  CREB3L2 (100409637): cyclic AMP-responsive element-binding protein 3-like protein 2 isoform X1 [K09048]
  CREB3L4 (100411140): cyclic AMP-responsive element-binding protein 3-like protein 4 [K09048]
  ATF6B (100411862): cyclic AMP-dependent transcription factor ATF-6 beta isoform X1 [K09049]
  ATF1 (100401653): cyclic AMP-dependent transcription factor ATF-1 isoform X1 [K09053]
  AGT (100389395): angiotensinogen precursor [K09821]
  NPR1 (100396371): atrial natriuretic peptide receptor 1 isoform X1 [K12323; EC 4.6.1.2]
  NPPA (100391353): natriuretic peptides A [K12334]
  LDLR (100385319): low-density lipoprotein receptor [K12473]
  DAGLA (100385981): diacylglycerol lipase-alpha isoform X1 [K13806; EC 3.1.1.116]
  DAGLB (100398065): diacylglycerol lipase-beta isoform X1 [K13806; EC 3.1.1.116]
  SCARB1 (100389325): scavenger receptor class B member 1 isoform X1 [K13885]
  ORAI1 (100400670): calcium release-activated calcium channel protein 1 [K16056]
  STAR (100387169): steroidogenic acute regulatory protein, mitochondrial [K16931]
  PRKCE (100388620): protein kinase C epsilon type isoform X1 [K18050; EC 2.7.11.13]
  PRKCB (100410136): protein kinase C beta type isoform X1 [K19662; EC 2.7.11.13]
  PRKCG (100404028): protein kinase C gamma type isoform X1 [K19663; EC 2.7.11.13]

The pathway described above: Aldosterone synthesis and secretion - Callithrix jacchus (white-tufted-ear marmoset)
KEGG pathway cjc04925
Class: Organismal Systems > Endocrine system
